A KEGG organism pathway
Organism: Amycolatopsis roodepoortensis (Prokaryotes > Bacteria > Actinomycetota > Amycolatopsis)
Derived from the reference map by orthology, which does not show that the pathway is active here.

Reaction sequence 1 (genes listed for only part of it):
1. L-Tryptophan => L-Formylkynurenine. L-Tryptophan + Oxygen <=> L-Formylkynurenine (R00678, EC 1.13.11.11). Catalysed by tryptophan 2,3-dioxygenase: NQK81_14155, NQK81_30250.
2. L-Formylkynurenine => L-Kynurenine. Reaction R01959. No gene is listed for this step.
3. L-Kynurenine => 3-Hydroxy-L-kynurenine. Reaction R01960. No gene is listed for this step.
4. 3-Hydroxy-L-kynurenine => 3-Hydroxyanthranilate. 3-Hydroxy-L-kynurenine + H2O <=> 3-Hydroxyanthranilate + L-Alanine (R02668, EC 3.7.1.3). Catalysed by kynureninase: kynU (NQK81_33600).
5. 3-Hydroxyanthranilate => 2-Amino-3-carboxymuconate semialdehyde. 3-Hydroxyanthranilate + Oxygen <=> 2-Amino-3-carboxymuconate semialdehyde (R02665, EC 1.13.11.6). Catalysed by 3-hydroxyanthranilate 3,4-dioxygenase: NQK81_00875.
6. 2-Amino-3-carboxymuconate semialdehyde => 2-Aminomuconate semialdehyde. 2-Amino-3-carboxymuconate semialdehyde <=> 2-Aminomuconate semialdehyde + CO2 (R04323, EC 4.1.1.45). Catalysed by aminocarboxymuconate-semialdehyde decarboxylase: NQK81_00880.
7. 2-Aminomuconate semialdehyde => 2-Aminomuconate. 2-Aminomuconate semialdehyde + NAD+ + H2O <=> 2-Aminomuconate + H+ + NADH (R03889, EC 1.2.1.32). Catalysed by aminomuconate-semialdehyde/2-hydroxymuconate-6-semialdehyde dehydrogenase: NQK81_00845.

Further reactions:
* 3-Hydroxyanthranilate => Cinnavalininate. 2 3-Hydroxyanthranilate + 4 Oxygen <=> Cinnavalininate + 2 Superoxide + 2 Hydrogen peroxide + 2 H+ (R02670, EC 1.11.1.21, 1.11.1.6). Catalysed by catalase: NQK81_06720, NQK81_23290; catalase-peroxidase: katG (NQK81_35720), katG (NQK81_44680).
* Indole-3-acetaldehyde => Indole-3-acetate. Indole-3-acetaldehyde + NAD+ + H2O <=> Indole-3-acetate + NADH + H+ (R02678, EC 1.2.1.3). Catalysed by aldehyde dehydrogenase (NAD+): NQK81_00115, NQK81_00565, NQK81_18475, NQK81_28150.
* (Indol-3-yl)acetamide => Indole-3-acetate. (Indol-3-yl)acetamide + H2O <=> Indole-3-acetate + Ammonia (R03096, EC 3.5.1.4, 3.5.1.-). Catalysed by amidase: NQK81_07005, NQK81_13535, NQK81_16815, NQK81_20695, NQK81_31330, NQK81_41935, NQK81_45005; indoleacetamide hydrolase: NQK81_35685.
* L-Formylkynurenine => Formylanthranilate. L-Formylkynurenine + H2O <=> Formylanthranilate + L-Alanine (R03936, EC 3.7.1.3). Catalysed by kynureninase: kynU.
* L-Kynurenine => Anthranilate. L-Kynurenine + H2O <=> Anthranilate + L-Alanine (R00987, EC 3.7.1.3). Catalysed by kynureninase: kynU.
* 2-Oxoadipate => Glutaryl-CoA. 2-Oxoadipate + CoA + NAD+ <=> Glutaryl-CoA + CO2 + NADH + H+ (R01933, EC 1.2.1.-). Catalysed by dihydrolipoyl dehydrogenase: lpdA (NQK81_14050), lpdA (NQK81_37940).
* Glutaryl-CoA => Crotonoyl-CoA. Glutaryl-CoA + Electron-transferring flavoprotein <=> Crotonoyl-CoA + Reduced electron-transferring flavoprotein + CO2 (R02488, EC 1.3.8.6). Catalysed by glutaryl-CoA dehydrogenase: NQK81_11385, NQK81_38455.
* Crotonoyl-CoA => (S)-3-Hydroxybutanoyl-CoA. (S)-3-Hydroxybutanoyl-CoA <=> Crotonoyl-CoA + H2O (R03026, EC 4.2.1.17). Catalysed by enoyl-CoA hydratase: NQK81_20080, NQK81_34165; 3-hydroxyacyl-CoA dehydrogenase / enoyl-CoA hydratase / 3-hydroxybutyryl-CoA epimerase: NQK81_32355.
* (S)-3-Hydroxybutanoyl-CoA => Acetoacetyl-CoA. (S)-3-Hydroxybutanoyl-CoA + NAD+ <=> Acetoacetyl-CoA + NADH + H+ (R01975, EC 1.1.1.35). Catalysed by 3-hydroxyacyl-CoA dehydrogenase / enoyl-CoA hydratase / 3-hydroxybutyryl-CoA epimerase: NQK81_32355.
* Acetoacetyl-CoA => Acetyl-CoA. 2 Acetyl-CoA <=> CoA + Acetoacetyl-CoA (R00238, EC 2.3.1.9). Catalysed by acetyl-CoA C-acetyltransferase: NQK81_02350, NQK81_09690, NQK81_24910, NQK81_31375, NQK81_32350, NQK81_33980.
* 2-Aminomuconate => gamma-Oxalocrotonate. 2-Aminomuconate + H2O <=> gamma-Oxalocrotonate + Ammonia (R03887, EC 3.5.99.5). Catalysed by 2-aminomuconate deaminase: NQK81_00870.
* 5-Hydroxyindoleacetaldehyde => 5-Hydroxyindoleacetate. 5-Hydroxyindoleacetaldehyde + NAD+ + H2O <=> 5-Hydroxyindoleacetate + H+ + NADH (R04903, EC 1.2.1.3). Catalysed by aldehyde dehydrogenase (NAD+): NQK81_00115, NQK81_00565, NQK81_18475, NQK81_28150.

Compounds on the reference map, across all species:
Acetyl-CoA; L-Tryptophan; Anthranilate; 2-Oxoadipate; L-Kynurenine; Indolepyruvate; Acetoacetyl-CoA; Tryptamine; Indole; Glutaryl-CoA; 3-Hydroxyanthranilate; Indole-3-acetaldehyde; 5-Hydroxy-L-tryptophan; Serotonin; Crotonoyl-CoA; Indole-3-acetate; Indole-3-ethanol; N-Acetylserotonin; 7,8-Dihydroxykynurenate; (S)-3-Hydroxybutanoyl-CoA; 7,8-Dihydro-7,8-dihydroxykynurenate; 4-(2-Aminophenyl)-2,4-dioxobutanoate; Melatonin; 4-Hydroxy-2-quinolinecarboxylic acid; 2-Aminophenol; 2-Aminophenoxazin-3-one; N-Acetylisatin; 2-Aminomuconate; N-Acetylindoxyl; Xanthurenic acid; (Indol-3-yl)acetamide; L-Formylkynurenine; 2,3-Dihydroxyindole; Indole-3-acetaldehyde oxime; 3-Indoleacetonitrile; 3-Hydroxy-L-kynurenine; (Indol-3-yl)glycolaldehyde; gamma-Oxalocrotonate; 2-Formylaminobenzaldehyde; Quinolinate; 2-Aminomuconate semialdehyde; 2-Amino-3-carboxymuconate semialdehyde; 5-Hydroxyindoleacetaldehyde; 5-Hydroxyindoleacetate; 3-Hydroxykynurenamine; 4,8-Dihydroxyquinoline; 5-Hydroxykynurenamine; 4,6-Dihydroxyquinoline; Cinnavalininate; 5-(3'-Carboxy-3'-oxopropenyl)-4,6-dihydroxypicolinate; Formyl-N-acetyl-5-methoxykynurenamine; 6-Hydroxymelatonin; 3-Methylindolepyruvate; 4-(2-Amino-3-hydroxyphenyl)-2,4-dioxobutanoate; 5-Hydroxyindolepyruvate; Formyl-5-hydroxykynurenamine; 5-Hydroxy-N-formylkynurenine; 5-Hydroxykynurenine; 4-(2-Amino-5-hydroxyphenyl)-2,4-dioxobutanoate; Formylanthranilate; 5-(2'-Formylethyl)-4,6-dihydroxypicolinate; 5-(2'-Carboxyethyl)-4,6-dihydroxypicolinate; 5-(3'-Carboxy-3'-oxopropyl)-4,6-dihydroxypicolinate; Indoxyl; 5-Methoxytryptamine; 5-Methoxyindoleacetate; 6-Hydroxykynurenate; 8-Methoxykynurenate; 3-Methoxyanthranilate; 5-Hydroxyindoleacetylglycine; 3-Methyldioxyindole; 2-Formaminobenzoylacetate; Glucobrassicin; N-Methylserotonin; N-Methyltryptamine; Skatole; Picolinic acid; Indolylmethylthiohydroximate; Indolylmethyl-desulfoglucosinolate; S-(Indolylmethylthiohydroximoyl)-L-cysteine; N-Hydroxyl-tryptamine; (R)-(Indol-3-yl)lactate; 2-Oxoindole-3-acetate; Didemethylasterriquinone D

This pathway is Tryptophan metabolism - Amycolatopsis roodepoortensis.
KEGG pathway aroo00380
Class: Metabolism > Amino acid metabolism

Related pathways:
* Glycolysis / Gluconeogenesis; Benzoate degradation; Phenylalanine, tyrosine and tryptophan biosynthesis; Aminobenzoate degradation; Nicotinate and nicotinamide metabolism
